Synthesis and degradation of ketone bodies in Bacteroides vulgatus (metagenomic species pangenome msp_0069)
Subsystem of Gut microbiome atlas model msp_0069, a genome-scale metabolic model of Bacteroides vulgatus (metagenomic species pangenome msp_0069). It holds 3 reactions.
The model file names no subsystems; reactions are grouped by the subsystem or pathway that their identifiers have in BiGG, VMH, KEGG or MetaCyc, so a group may be only a fragment of its pathway.

reaction | equation | compartment | EC | gene rule | PMID
(S)-3-Hydroxy-3-methylglutaryl-CoA acetoacetate-lyase | HMG-CoA <=> Acetyl-CoA + Acetoacetate | cytosol | 4.1.3.4 | - | -
Succinyl-CoA:3-oxo-acid CoA-transferase | Succinyl-CoA + Acetoacetate <=> Succinate + Acetoacetyl-CoA | cytosol | 2.8.3.5 | - | -
(R)-3-Hydroxybutanoate:NAD+ oxidoreductase | NAD + (R)-3-Hydroxybutanoate <=> NADH + H+ + Acetoacetate | cytosol | 1.1.1.30 | - | -